Photosynthesis > photophosphorylation > photosystem I > assembly and maintenance > assembly factor (PPD1)
Durio zibethinus, MapMan bin assignment (PLAZA 5.0)

Identifier: 1.1.4.3.2
Parent bin: Photosynthesis > photophosphorylation > photosystem I > assembly and maintenance

Genes assigned to this bin (1):
- Duzib177G0608
